Organism: Ameiurus melas. Proteins placed by automatic annotation (unreviewed entries).

Sub-pathway: creatine from L-arginine and glycine
Step 1 of 2: glycine amidinotransferase (EC 2.1.4.1). Genes: AMELA_G00266720 (A0A7J5ZMR6)
  L-arginine + glycine = guanidinoacetate + L-ornithine [RHEA:13201]
Step 2 of 2: guanidinoacetate N-methyltransferase (EC 2.1.1.2). Genes: AMELA_G00140110 (A0A7J6AK82)
  guanidinoacetate + S-adenosyl-L-methionine = creatine + S-adenosyl-L-homocysteine + H(+) [RHEA:10656]

Pathway: creatine biosynthesis (amine and polyamine biosynthesis) in Ameiurus melas.
